# Cysteine and methionine metabolism - Propionibacterium freudenreichii subsp. shermanii CIRM-BIA1
KEGG pathway pfr00270
Organism: Propionibacterium freudenreichii subsp. shermanii CIRM-BIA1 (Prokaryotes > Bacteria > Actinomycetota > Propionibacterium)
Derived from the reference map by orthology, which does not show that the pathway is active here.
Class: Metabolism > Amino acid metabolism

Methionine biosynthesis, aspartate => homoserine => methionine (module M00017, complete in this genome):
Step 1: L-Aspartate => 4-Phospho-L-aspartate. ATP + L-Aspartate <=> ADP + 4-Phospho-L-aspartate (R00480, EC 2.7.2.4). Catalysed by aspartate kinase: ask (PFREUD_03880).
Step 2: 4-Phospho-L-aspartate => L-Aspartate 4-semialdehyde. L-Aspartate 4-semialdehyde + Orthophosphate + NADP+ <=> 4-Phospho-L-aspartate + NADPH + H+ (R02291, EC 1.2.1.11). Catalysed by aspartate-semialdehyde dehydrogenase: asd (PFREUD_20100).
Step 3: L-Aspartate 4-semialdehyde <=> L-Homoserine. L-Homoserine + NAD+ <=> L-Aspartate 4-semialdehyde + NADH + H+ (R01773, EC 1.1.1.3). Catalysed by homoserine dehydrogenase: thrA_hom (PFREUD_10320). Alternatively: L-Homoserine + NADP+ <=> L-Aspartate 4-semialdehyde + NADPH + H+ (R01775, EC 1.1.1.3). Catalysed by homoserine dehydrogenase: thrA_hom.
Step 4: L-Homoserine <=> O-Succinyl-L-homoserine. Succinyl-CoA + L-Homoserine <=> CoA + O-Succinyl-L-homoserine (R01777, EC 2.3.1.46). Catalysed by homoserine O-acetyltransferase/O-succinyltransferase: pf3022 (PFREUD_11000).
Step 5: O-Succinyl-L-homoserine => L-Cystathionine. O-Succinyl-L-homoserine + L-Cysteine <=> L-Cystathionine + Succinate (R03260, EC 2.5.1.48). Catalysed by cystathionine gamma-synthase: metB (PFREUD_18590).
Step 6: From the product of step 3: L-Homoserine => O-Phospho-L-homoserine. Reaction R01771. No gene is listed for this step.
Step 7: O-Phospho-L-homoserine => L-Cystathionine. Reaction R13363. No gene is listed for this step.
Step 8: L-Cystathionine => L-Homocysteine. L-Cystathionine + H2O <=> L-Homocysteine + Ammonia + Pyruvate (R01286, EC 4.4.1.13). Catalysed by cysteine-S-conjugate beta-lyase: malY (PFREUD_22880).
Step 9: L-Homocysteine => L-Methionine. 5-Methyltetrahydrofolate + L-Homocysteine <=> Tetrahydrofolate + L-Methionine (R00946, EC 2.1.1.13). Catalysed by 5-methyltetrahydrofolate--homocysteine methyltransferase: metH (PFREUD_11340).

Cysteine biosynthesis, serine => cysteine (module M00021, complete in this genome):
Step 1: L-Serine <=> O-Acetyl-L-serine. L-Serine + Acetyl-CoA <=> O-Acetyl-L-serine + CoA (R00586, EC 2.3.1.30). Catalysed by serine O-acetyltransferase: cysE (PFREUD_06550).
Step 2: O-Acetyl-L-serine + Hydrogen sulfide => L-Cysteine. O-Acetyl-L-serine + Hydrogen sulfide <=> L-Cysteine + Acetate (R00897, EC 2.5.1.47). Catalysed by cysteine synthase: cys1 (PFREUD_06560), cysK (PFREUD_12630), cys2 (PFREUD_16420).

Methionine degradation (module M00035, partly present):
Step 1: L-Methionine => S-Adenosyl-L-methionine. Orthophosphate + Diphosphate + S-Adenosyl-L-methionine <=> ATP + L-Methionine + H2O (R00177, EC 2.5.1.6). Catalysed by S-adenosylmethionine synthetase: metK (PFREUD_11410).
Step 2: S-Adenosyl-L-methionine => S-Adenosyl-L-homocysteine. S-Adenosyl-L-methionine + DNA cytosine <=> S-Adenosyl-L-homocysteine + 5-Methylcytosine in DNA (R04858, EC 2.1.1.37). Catalysed by DNA (cytosine-5)-methyltransferase 1: dcm (PFREUD_02770).
Step 3: S-Adenosyl-L-homocysteine => L-Homocysteine. Reaction R00192. No gene is listed for this step.
Step 4: L-Serine + L-Homocysteine => L-Cystathionine. Reaction R01290. No gene is listed for this step.

Further reactions:
* 5'-Methylthioadenosine => S-Methyl-5-thio-D-ribose 1-phosphate. 5'-Methylthioadenosine + Orthophosphate <=> Adenine + S-Methyl-5-thio-D-ribose 1-phosphate (R01402, EC 2.4.2.28). Catalysed by purine-nucleoside/S-methyl-5'-thioadenosine phosphorylase / adenosine deaminase: PFREUD_15460.
* 4-Methylthio-2-oxobutanoic acid => L-Methionine. 4-Methylthio-2-oxobutanoic acid + L-Glutamate <=> L-Methionine + 2-Oxoglutarate (R07396, EC 2.6.1.57). Catalysed by aromatic-amino-acid transaminase: tyrB (PFREUD_09460).
* S-Ribosyl-L-homocysteine => L-Homocysteine. S-Ribosyl-L-homocysteine <=> (S)-4,5-Dihydroxypentane-2,3-dione + L-Homocysteine (R01291, EC 4.4.1.21). Catalysed by S-ribosylhomocysteine lyase: luxS (PFREUD_11050).
* L-Homoserine => O-Acetyl-L-homoserine. Acetyl-CoA + L-Homoserine <=> CoA + O-Acetyl-L-homoserine (R01776, EC 2.3.1.31). Catalysed by homoserine O-acetyltransferase/O-succinyltransferase: pf3022.
* O-Acetyl-L-homoserine => L-Homocysteine. O-Acetyl-L-homoserine + Thiosulfate + Thioredoxin + H+ <=> L-Homocysteine + Sulfite + Thioredoxin disulfide + Acetate (R02026). Catalysed by cystathionine gamma-synthase: metB.
* O-Acetyl-L-homoserine => L-Cystathionine. O-Acetyl-L-homoserine + L-Cysteine <=> L-Cystathionine + Acetate (R03217, EC 2.5.1.48). Catalysed by cystathionine gamma-synthase: metB.
* O-Succinyl-L-homoserine => 2-Oxobutanoate. O-Succinyl-L-homoserine + H2O <=> 2-Oxobutanoate + Succinate + Ammonia (R00999, EC 2.5.1.48). Catalysed by cystathionine gamma-synthase: metB.
* 2-Oxobutanoate <=> (S)-2-Aminobutanoate. (S)-2-Aminobutanoate + 2-Oxoglutarate <=> 2-Oxobutanoate + L-Glutamate (R10991, EC 2.6.1.42). Catalysed by branched-chain amino acid aminotransferase: ilvE_(bcaT) (PFREUD_13350).
* O-Succinyl-L-homoserine => L-Homocysteine. O-Succinyl-L-homoserine + Hydrogen sulfide <=> L-Homocysteine + Succinate (R01288, EC 2.5.1.48). Catalysed by cystathionine gamma-synthase: metB.
* L-Cysteine <=> Pyruvate. L-Cysteine + H2O <=> Hydrogen sulfide + Pyruvate + Ammonia (R00782, EC 4.4.1.13). Catalysed by cysteine-S-conjugate beta-lyase: malY.
* Mercaptopyruvate => 3-Mercaptolactate. 3-Mercaptolactate + NAD+ <=> Mercaptopyruvate + NADH + H+ (R03104, EC 1.1.1.27). Catalysed by L-lactate dehydrogenase: ldh1 (PFREUD_11570), ldh2 (PFREUD_12840).
* Mercaptopyruvate => Pyruvate. Mercaptopyruvate + Thioredoxin <=> Hydrogen sulfide + Pyruvate + Thioredoxin disulfide (R03105, EC 2.8.1.2). Catalysed by thiosulfate/3-mercaptopyruvate sulfurtransferase: sseB (PFREUD_23220).
* L-Cystine => Thiocysteine. L-Cystine + H2O <=> Pyruvate + Ammonia + Thiocysteine (R02408, EC 4.4.1.13). Catalysed by cysteine-S-conjugate beta-lyase: malY.
* L-Serine => Dehydroalanine. L-Serine <=> Dehydroalanine + H2O (R00590, EC 4.3.1.17). Catalysed by L-serine dehydratase: sdaA (PFREUD_18570).
* O-Phospho-L-serine <=> 3-Phosphonooxypyruvate. O-Phospho-L-serine + 2-Oxoglutarate <=> 3-Phosphonooxypyruvate + L-Glutamate (R04173, EC 2.6.1.52). Catalysed by phosphoserine aminotransferase: serC (PFREUD_18160).
* 3-Phosphonooxypyruvate <=> 3-Phospho-D-glycerate. 3-Phospho-D-glycerate + NAD+ <=> 3-Phosphonooxypyruvate + NADH + H+ (R01513, EC 1.1.1.95). Catalysed by D-3-phosphoglycerate dehydrogenase / 2-oxoglutarate reductase: PFREUD_10080, PFREUD_21910.
* O-Phospho-L-serine => L-Cysteine. O-Phospho-L-serine + Hydrogen sulfide <=> L-Cysteine + Orthophosphate (R07274, EC 2.5.1.47). Catalysed by cysteine synthase: cys1, cysK, cys2.
* (2R)-3-Sulfolactate <=> 3-Sulfopyruvate. (2R)-3-Sulfolactate + NAD+ <=> 3-Sulfopyruvate + NADH + H+ (R07136, EC 1.1.1.37). Catalysed by malate dehydrogenase: mdh (PFREUD_06860).

Modules complete in this genome:
* Cysteine biosynthesis, serine => cysteine (M00021)
* Methionine biosynthesis, aspartate => homoserine => methionine (M00017)
